UDP-alpha-D-glucuronate biosynthesis in Burkholderia thailandensis E264

Class: Nucleotide-sugar biosynthesis. Proteins placed by automatic annotation (unreviewed entries).

Sub-pathway: UDP-alpha-D-glucuronate from UDP-alpha-D-glucose
Step 1 of 1: UDP-glucose 6-dehydrogenase (EC 1.1.1.22). Genes: BTH_I1642 (Q2SY20), BTH_II0544 (Q2T7V5)
  UDP-alpha-D-glucose + 2 NAD(+) + H2O = UDP-alpha-D-glucuronate + 2 NADH + 3 H(+) [RHEA:23596]
